Organism: Patagioenas fasciata monilis. Proteins placed by automatic annotation (unreviewed entries).

Member: L-serine-phosphatidylethanolamine phosphatidyltransferase (EC 2.7.8.29). Genes: PTDSS2 (AV530_013571, A0A1V4JPV1)
  a 1,2-diacyl-sn-glycero-3-phosphoethanolamine + L-serine = a 1,2-diacyl-sn-glycero-3-phospho-L-serine + ethanolamine [RHEA:27606]
  1-octadecanoyl-2-(9Z-octadecenoyl)-sn-glycero-3-phosphoethanolamine + L-serine = 1-octadecanoyl-2-(9Z-octadecenoyl)-sn-glycero-3-phospho-L-serine + ethanolamine [RHEA:40795]
  1-octadecanoyl-2-(5Z,8Z,11Z,14Z)-eicosatetraenoyl-sn-glycero-3-phosphoethanolamine + L-serine = 1-octadecanoyl-2-(5Z,8Z,11Z,14Z)-eicosatetraenoyl-sn-glycero-3-phosphoserine + ethanolamine [RHEA:41500]
  1-(1Z-octadecenyl)-2-(9Z-octadecenoyl)-sn-glycero-3-phosphoethanolamine + L-serine = 1-(1Z-octadecenyl)-2-(9Z-octadecenoyl)-sn-glycero-3-phospho-L-serine + ethanolamine [RHEA:41600]
  1-(1Z-octadecenyl)-2-(4Z,7Z,10Z,13Z,16Z,19Z-docosahexaenoyl)-sn-glycero-3-phosphoethanolamine + L-serine = 1-(1Z-octadecenyl)-2-(4Z,7Z,10Z,13Z,16Z,19Z-docosahexaenoyl)-sn-glycero-3-phospho-L-serine + ethanolamine [RHEA:41496]
  1-hexadecanoyl-2-(9Z-octadecenoyl)-sn-glycero-3-phosphoethanolamine + L-serine = 1-hexadecanoyl-2-(9Z-octadecenoyl)-sn-glycero-3-phospho-L-serine + ethanolamine [RHEA:41484]
  1-hexadecanoyl-2-(4Z,7Z,10Z,13Z,16Z,19Z-docosahexaenoyl)-sn-glycero-3-phosphoethanolamine + L-serine = 1-hexadecanoyl-2-(4Z,7Z,10Z,13Z,16Z,19Z-docosahexaenoyl)-sn-glycero-3-phosphoserine + ethanolamine [RHEA:41488]
  1-octadecanoyl-2-(4Z,7Z,10Z,13Z,16Z,19Z-docosahexaenoyl)-sn-glycero-3-phosphoethanolamine + L-serine = 1-octadecanoyl-2-(4Z,7Z,10Z,13Z,16Z,19Z-docosahexaenoyl)-sn-glycero-3-phosphoserine + ethanolamine [RHEA:41492]
  1-(1Z-octadecenyl)-2-(5Z,8Z,11Z,14Z- eicosatetraenoyl)-sn-glycero-3-phosphoethanolamine + L-serine = 1-(1Z-octadecenyl)-2-(5Z,8Z,11Z,14Z-eicosatetraenoyl)-sn-glycero-3-phospho-L-serine + ethanolamine [RHEA:41604]
Member: L-serine-phosphatidylethanolamine phosphatidyltransferase (EC 2.7.8.29). Genes: PTDSS2 (AV530_013571, A0A1V4JR67)
  a 1,2-diacyl-sn-glycero-3-phosphoethanolamine + L-serine = a 1,2-diacyl-sn-glycero-3-phospho-L-serine + ethanolamine [RHEA:27606]
  1-(1Z-octadecenyl)-2-(4Z,7Z,10Z,13Z,16Z,19Z-docosahexaenoyl)-sn-glycero-3-phosphoethanolamine + L-serine = 1-(1Z-octadecenyl)-2-(4Z,7Z,10Z,13Z,16Z,19Z-docosahexaenoyl)-sn-glycero-3-phospho-L-serine + ethanolamine [RHEA:41496]
  1-hexadecanoyl-2-(9Z-octadecenoyl)-sn-glycero-3-phosphoethanolamine + L-serine = 1-hexadecanoyl-2-(9Z-octadecenoyl)-sn-glycero-3-phospho-L-serine + ethanolamine [RHEA:41484]
  1-octadecanoyl-2-(9Z-octadecenoyl)-sn-glycero-3-phosphoethanolamine + L-serine = 1-octadecanoyl-2-(9Z-octadecenoyl)-sn-glycero-3-phospho-L-serine + ethanolamine [RHEA:40795]
  1-octadecanoyl-2-(5Z,8Z,11Z,14Z)-eicosatetraenoyl-sn-glycero-3-phosphoethanolamine + L-serine = 1-octadecanoyl-2-(5Z,8Z,11Z,14Z)-eicosatetraenoyl-sn-glycero-3-phosphoserine + ethanolamine [RHEA:41500]
  1-octadecanoyl-2-(4Z,7Z,10Z,13Z,16Z,19Z-docosahexaenoyl)-sn-glycero-3-phosphoethanolamine + L-serine = 1-octadecanoyl-2-(4Z,7Z,10Z,13Z,16Z,19Z-docosahexaenoyl)-sn-glycero-3-phosphoserine + ethanolamine [RHEA:41492]
  1-hexadecanoyl-2-(4Z,7Z,10Z,13Z,16Z,19Z-docosahexaenoyl)-sn-glycero-3-phosphoethanolamine + L-serine = 1-hexadecanoyl-2-(4Z,7Z,10Z,13Z,16Z,19Z-docosahexaenoyl)-sn-glycero-3-phosphoserine + ethanolamine [RHEA:41488]
  1-(1Z-octadecenyl)-2-(5Z,8Z,11Z,14Z- eicosatetraenoyl)-sn-glycero-3-phosphoethanolamine + L-serine = 1-(1Z-octadecenyl)-2-(5Z,8Z,11Z,14Z-eicosatetraenoyl)-sn-glycero-3-phospho-L-serine + ethanolamine [RHEA:41604]
  1-(1Z-octadecenyl)-2-(9Z-octadecenoyl)-sn-glycero-3-phosphoethanolamine + L-serine = 1-(1Z-octadecenyl)-2-(9Z-octadecenoyl)-sn-glycero-3-phospho-L-serine + ethanolamine [RHEA:41600]
Member: L-serine-phosphatidylethanolamine phosphatidyltransferase (EC 2.7.8.29). Genes: PTDSS1 (AV530_006540, A0A1V4KGX2)
  a 1,2-diacyl-sn-glycero-3-phosphoethanolamine + L-serine = a 1,2-diacyl-sn-glycero-3-phospho-L-serine + ethanolamine [RHEA:27606]
  a 1,2-diacyl-sn-glycero-3-phosphocholine + L-serine = a 1,2-diacyl-sn-glycero-3-phospho-L-serine + choline [RHEA:45088]

Pathway: phosphatidylserine biosynthesis (phospholipid metabolism) in Patagioenas fasciata monilis.
